Pathway: D-Amino acid metabolism - Delftia tsuruhatensis
KEGG pathway dts00470
Organism: Delftia tsuruhatensis (Prokaryotes > Bacteria > Betaproteobacteria > Delftia)
The steps and any description are KEGG's general ones. This genome's genes are matched to them by orthology.
Class: Metabolism > Metabolism of other amino acids

## Reactions
* D-Arginine => 5-Guanidino-2-oxopentanoate. D-Arginine + Acceptor + H2O <=> 5-Guanidino-2-oxopentanoate + Ammonia + Reduced acceptor (R11018, EC 1.4.99.6). Catalysed by D-arginine dehydrogenase: BI380_22575, BI380_20590.
* L-Arginine <=> D-Arginine (R00567, EC 5.1.1.10). Catalysed by amino-acid racemase: BI380_01150.
* L-Alanine <=> D-Alanine (R00401, EC 5.1.1.1). Catalysed by alanine racemase: BI380_23445.
* D-Alanine => D-Alanyl-D-alanine. ATP + 2 D-Alanine <=> ADP + Orthophosphate + D-Alanyl-D-alanine (R01150, EC 6.3.2.4). Catalysed by D-alanine-D-alanine ligase: BI380_17070.
* D-Alanine => O-D-Alanyl-poly(ribitol phosphate). ATP + D-Alanine + Poly(ribitol phosphate) <=> AMP + Diphosphate + O-D-Alanyl-poly(ribitol phosphate) (R02718, EC 6.1.1.13). Catalysed by D-alanine--poly(phosphoribitol) ligase subunit 1: BI380_08600; D-alanine--poly(phosphoribitol) ligase subunit 2: BI380_08595.
* L-Aspartate <=> D-Aspartate (R00491, EC 5.1.1.13). Catalysed by aspartate racemase: BI380_22085.
* L-Glutamine <=> D-Glutamine (R00579, EC 5.1.1.10). Catalysed by amino-acid racemase: BI380_01150.
* D-Glutamine => D-Glutamate. D-Glutamine + H2O <=> D-Glutamate + Ammonia (R01579, EC 3.5.1.38). Catalysed by glutamin-(asparagin-)ase: BI380_24470.
* D-Glutamate => UDP-N-acetylmuramoyl-L-alanyl-D-glutamate. ATP + UDP-N-acetylmuramoyl-L-alanine + D-Glutamate <=> ADP + Orthophosphate + UDP-N-acetylmuramoyl-L-alanyl-D-glutamate (R02783, EC 6.3.2.9). Catalysed by UDP-N-acetylmuramoylalanine--D-glutamate ligase: BI380_17090.
* L-Glutamate <=> D-Glutamate (R00260, EC 5.1.1.3). Catalysed by glutamate racemase: BI380_10010.
* L-Serine <=> D-Serine (R00589, EC 5.1.1.10). Catalysed by amino-acid racemase: BI380_01150.
* D-Serine <=> Pyruvate. D-Serine <=> Pyruvate + Ammonia (R00221, EC 4.3.1.18). Catalysed by D-serine dehydratase: BI380_20465.
* L-Ornithine <=> D-Ornithine (R00672, EC 5.1.1.10). Catalysed by amino-acid racemase: BI380_01150.
* D-Phenylalanine => Phenylpyruvate. D-Phenylalanine + H2O + Quinone <=> Phenylpyruvate + Ammonia + Hydroquinone (R01374, EC 1.4.5.1). Catalysed by D-amino-acid dehydrogenase: BI380_24290, BI380_22075, BI380_01580, BI380_30920.
* L-Cysteine <=> D-Cysteine (R00903, EC 5.1.1.10). Catalysed by amino-acid racemase: BI380_01150.
* D-Threonine <=> Acetaldehyde + Glycine. D-Threonine <=> Glycine + Acetaldehyde (R08195, EC 4.1.2.42). Catalysed by D-threonine aldolase: BI380_07650.
* LL-2,6-Diaminoheptanedioate <=> meso-2,6-Diaminoheptanedioate (R02735, EC 5.1.1.7). Catalysed by diaminopimelate epimerase: BI380_17165.
* meso-2,6-Diaminoheptanedioate => L-Lysine. meso-2,6-Diaminoheptanedioate <=> L-Lysine + CO2 (R00451, EC 4.1.1.20). Catalysed by diaminopimelate decarboxylase: BI380_15565.
* L-Lysine <=> D-Lysine (R00460, EC 5.1.1.10). Catalysed by amino-acid racemase: BI380_01150.
